Organism: Staphylococcus haemolyticus JCSC1435, genome GCF_000009865.1 (Bacilli); 2 of 11 orthologous groups of one pathway present.

- PrsA, Phosphoribosylpyrophosphate synthetase (COG0462; EC 2.7.6.1): SH_RS12160 (WP_011276761.1, 321 aa)
- HIS2, Histidinol phosphatase, PHP family (COG1387; EC 3.1.3.15): SH_RS08865 (WP_011276095.1, 569 aa)
Not found in this genome: HisG (COG0040), HisI2 (COG0140), HisI1 (COG0139), HisA (COG0106), HisF (COG0107), HisH (COG0118), HisB2 (COG0131), HisB1/GmhB (COG0241), HisD (COG0141)

Pathway or system: Histidine biosynthesis.
